Path2Models BMID000000140317: Glycerophospholipid metabolism
Organism: Equus caballus
48 reactions and 86 genes.
The model assigns no subsystems; reactions are grouped by the KEGG pathway of their KEGG reaction, so a group may be only a fragment of its pathway. Arrows are two-way because the pipeline did not curate directions.

1. CDP-diacylglycerol:myo-inositol 3-phosphatidyltransferase (MNXR8432_i), EC 2.7.8.11
   H(+) + CMP + a 1-phosphatidyl-1D-myo-inositol ⇌ myo-inositol + a CDP-diacylglycerol  (intracellular)
   Genes: CDIPT

2. CTP:phosphatidate cytidyltransferase (MNXR5890_i), EC 2.7.7.41
   H(+) + diphosphate(3-) + a CDP-diacylglycerol ⇌ H(+) + a 1,2-diacylglycerol-3-phosphate + CTP(3-)  (intracellular)
   Genes: CDS1 or CDS2

3. 1,2-diacyl-sn-glycerol 3-phosphate phosphohydrolase (MNXR4097_i), EC 3.1.3.4, 3.1.3.81
   1,2-diacyl-sn-glycerol + phosphate ⇌ a 1,2-diacylglycerol-3-phosphate + H2O  (intracellular)
   Genes: PLPP3 or LPIN2 or LPIN3 or PLPP1 or LPIN1 or PLPP2 or DGKZ or DGKA or DGKQ or DGKB or DGKE or DGKH or DGKD or DGKG

4. acyl-CoA:1-acyl-sn-glycerol-3-phosphate 2-O-acyltransferase (MNXR7806_i), EC 2.3.1.51
   a 1,2-diacylglycerol-3-phosphate + CoA ⇌ 1-acyl-sn-glycerol 3-phosphate + acyl-CoA  (intracellular)
   Genes: AGPAT4 or AGPAT3 or AGPAT1 or MBOAT1 or AGPAT2 or LCLAT1

5. acyl-CoA:sn-glycerol-3-phosphate 1-O-acyltransferase (MNXR6027_i), EC 2.3.1.15
   CoA + 1-acyl-sn-glycerol 3-phosphate ⇌ acyl-CoA + sn-glycerol 3-phosphate(2-)  (intracellular)
   Genes: GPAT4 or GPAT3 or GPAT2 or GPAM

6. Acyl-CoA:glycerone-phosphate O-acyltransferase (MNXR7799_i), EC 2.3.1.42
   CoA + 1-acylglycerone 3-phosphate ⇌ acyl-CoA + glycerone phosphate  (intracellular)
   Genes: GNPAT

7. Acyl-CoA:1-acyl-sn-glycero-3-phosphocholine O-acyltransferase (MNXR56278_i), EC 2.3.1.23, 2.3.1.51
   a 1,2-diacyl-sn-glycero-3-phosphocholine + CoA ⇌ acyl-CoA + 1-acylglycerophosphocholine  (intracellular)
   Genes: LPCAT3 or LPCAT2 or LPCAT4 or LPCAT1

8. Phosphatidylcholine 2-acylhydrolase (MNXR59236_i), EC 3.1.1.4
   H(+) + fatty acid anion + 1-acylglycerophosphocholine ⇌ H(+) + a 1,2-diacyl-sn-glycero-3-phosphocholine + H2O  (intracellular)
   Genes: PLA2G4A or PLA2G2A or PLAAT3 or PLA2G1B or PLA2G10 or PLA2G6 or PLA2G3 or PLA2G5 or PLA2G12B or PLA2G4F or PLA2G4D or PLA2G4E or PLA2G4B or PLB1 or PLA2G2C or PLA2G2F or PLA2G2D or PLA2G2E or PLA2G12A

9. R07377 (MNXR60405_i), EC 2.7.8.-
   3-sn-phosphatidyl-L-serine + choline ⇌ a 1,2-diacyl-sn-glycero-3-phosphocholine + L-serine  (intracellular)
   Genes: PTDSS1

10. CDP-choline:1,2-diacyl-sn-glycerol cholinephosphotransferase (MNXR25388_i), EC 2.7.8.2
   H(+) + a 1,2-diacyl-sn-glycero-3-phosphocholine + CMP ⇌ CDP-choline(1-) + 1,2-diacyl-sn-glycerol  (intracellular)
   Genes: CEPT1 or 100066907

11. ATP:1,2-diacylglycerol 3-phosphotransferase (MNXR1417_i), EC 2.7.1.107
   H(+) + a 1,2-diacylglycerol-3-phosphate + ADP ⇌ ATP + 1,2-diacyl-sn-glycerol  (intracellular)
   Genes: DGKZ or DGKA or DGKQ or DGKB or DGKE or DGKH or DGKD or DGKG or PLPP3 or LPIN2 or LPIN3 or PLPP1 or LPIN1 or PLPP2

12. CDPethanolamine:1,2-diacylglycerol ethanolaminephosphotransferase (MNXR57117_i), EC 2.7.8.1
   H(+) + CMP + sn-glycero-3-phosphoethanolamine zwitterion ⇌ CDP-ethanolamine(1-) + 1,2-diacyl-sn-glycerol  (intracellular)
   Genes: SELENOI or CEPT1

13. CTP:1,2-diacyl-sn-glycerol 3-phosphotransferase (MNXR61271_i), EC 2.7.1.174
   H(+) + a 1,2-diacylglycerol-3-phosphate + CDP ⇌ 1,2-diacyl-sn-glycerol + CTP(3-)  (intracellular)
   Genes: PLPP3 or DGKZ or LPIN2 or DGKA or DGKQ or DGKB or LPIN3 or DGKE or DGKH or PLPP1 or DGKD or DGKG or LPIN1 or PLPP2

14. CTP:choline-phosphate cytidylyltransferase (MNXR1143_i), EC 2.7.7.15
   H(+) + choline phosphate + CTP(3-) ⇌ H(+) + diphosphate(3-) + CDP-choline(1-)  (intracellular)
   Genes: PCYT1B or PCYT1A

15. CTP:ethanolamine-phosphate cytidylyltransferase (MNXR4163_i), EC 2.7.7.14
   H(+) + diphosphate(3-) + CDP-ethanolamine(1-) ⇌ H(+) + phosphoethanolamine + CTP(3-)  (intracellular)
   Genes: PCYT2

16. ATP:ethanolamine O-phosphotransferase (MNXR1922_i), EC 2.7.1.82
   H(+) + phosphoethanolamine + ADP ⇌ ethanolamine + ATP  (intracellular)
   Genes: CHKB or CHKA or ETNK1

17. L-1-phosphatidylethanolamine:L-serine phosphatidyltransferase (MNXR57369_i), EC 2.7.8.29
   ethanolamine + 3-sn-phosphatidyl-L-serine ⇌ sn-glycero-3-phosphoethanolamine zwitterion + L-serine  (intracellular)
   Genes: PTDSS2 or PISD

18. Phosphatidylethanolamine phosphatidohydrolase (MNXR56087_i), EC 3.1.4.4
   H2O + sn-glycero-3-phosphoethanolamine zwitterion ⇌ a 1,2-diacylglycerol-3-phosphate + ethanolamine  (intracellular)
   Genes: PLD1 or PLD3 or PLD2 or PLD4

19. Phosphatidylcholine phosphatidohydrolase (MNXR25497_i), EC 3.1.4.4
   H(+) + a 1,2-diacylglycerol-3-phosphate + choline ⇌ a 1,2-diacyl-sn-glycero-3-phosphocholine + H2O  (intracellular)
   Genes: PLD1 or PLD3 or PLD2 or PLD4

20. Phosphatidylcholine 1-acylhydrolase (MNXR56256_i), EC 3.1.1.32
   H(+) + 2-acylglycerophosphocholine + fatty acid anion ⇌ H(+) + a 1,2-diacyl-sn-glycero-3-phosphocholine + H2O  (intracellular)
   Genes: PLAAT3

21. Phosphatidylcholine:sterol O-acyltransferase (MNXR59325_i), EC 2.3.1.43
   steryl ester + 1-acylglycerophosphocholine ⇌ a 1,2-diacyl-sn-glycero-3-phosphocholine + Sterol  (intracellular)
   Genes: LCAT

22. S-Adenosyl-L-methionine:phosphatidyl-N-dimethylethanolamine N-methyltransferase (MNXR35594_i), EC 2.1.1.16, 2.1.1.71
   H(+) + a 1,2-diacyl-sn-glycero-3-phosphocholine + S-adenosyl-L-homocysteine ⇌ S-adenosyl-L-methionine + phosphatidyl-N,N-dimethylethanolamine  (intracellular)
   Genes: PEMT

23. S-Adenosyl-L-methionine:phosphatidyl-N-methylethanolamine N-methyltransferase (MNXR48573_i), EC 2.1.1.16, 2.1.1.71
   H(+) + S-adenosyl-L-homocysteine + phosphatidyl-N,N-dimethylethanolamine ⇌ S-adenosyl-L-methionine + phosphatidyl-N-methylethanolamine  (intracellular)
   Genes: PEMT

24. S-Adenosyl-L-methionine:phosphatidylethanolamine N-methyltransferase (MNXR56801_i), EC 2.1.1.17
   H(+) + S-adenosyl-L-homocysteine + phosphatidyl-N-methylethanolamine ⇌ S-adenosyl-L-methionine + sn-glycero-3-phosphoethanolamine zwitterion  (intracellular)
   Genes: PEMT

25. Phosphatidylethanolamine 2-acylhydrolase (MNXR56216_i), EC 3.1.1.4
   H2O + sn-glycero-3-phosphoethanolamine zwitterion ⇌ H(+) + fatty acid anion + 1-acyl-sn-glycero-3-phosphoethanolamine  (intracellular)
   Genes: PLA2G4A or PLA2G2A or PLAAT3 or PLA2G1B or PLA2G10 or PLA2G6 or PLA2G3 or PLA2G5 or PLA2G12B or PLA2G4F or PLA2G4D or PLA2G4E or PLA2G4B or PLB1 or PLA2G2C or PLA2G2F or PLA2G2D or PLA2G2E or PLA2G12A

26. Phosphatidylserine 1-acylhydrolase (MNXR59587_i), EC 3.1.1.32
   H2O + 3-sn-phosphatidyl-L-serine ⇌ 2-acyl-sn-glycero-3-phosphoserine + fatty acid anion  (intracellular)
   Genes: PLAAT3

27. Phosphatidylethanolamine 1-acylhydrolase (MNXR56235_i), EC 3.1.1.32
   H2O + sn-glycero-3-phosphoethanolamine zwitterion ⇌ H(+) + fatty acid anion + 2-acyl-sn-glycero-3-phosphoethanolamine  (intracellular)
   Genes: PLAAT3

28. 1-Acyl-sn-glycero-3-phosphoethanolamine aldehydohydrolase (MNXR56242_i), EC 3.1.1.5
   H2O + 1-acyl-sn-glycero-3-phosphoethanolamine ⇌ H(+) + sn-glycero-3-phosphoethanolamine zwitterion + fatty acid anion  (intracellular)
   Genes: PNPLA7 or PNPLA6 or PLB1 or LYPLA1

29. L-2-Lysophosphatidylethanolamine aldehydohydrolase (MNXR5602_i), EC 3.1.1.5
   H2O + 2-acyl-sn-glycero-3-phosphoethanolamine ⇌ sn-glycero-3-phosphoethanolamine zwitterion + fatty acid anion  (intracellular)
   Genes: PNPLA7 or PNPLA6 or PLB1 or LYPLA2

30. R02744 (MNXR56382_i), EC 3.1.1.5
   H2O + 2-acylglycerophosphocholine ⇌ H(+) + L-alpha-glycerophosphocholine + fatty acid anion  (intracellular)
   Genes: PNPLA7 or PNPLA6 or PLB1 or LYPLA2

31. 1-Acyl-sn-glycero-3-phosphocholine acylhydrolase (MNXR54747_i), EC 3.1.1.4, 3.1.1.5
   H2O + 1-acylglycerophosphocholine ⇌ L-alpha-glycerophosphocholine + fatty acid anion  (intracellular)
   Genes: PLA2G15 or PNPLA7 or PNPLA6 or PLB1 or LYPLA1

32. Acyl-CoA:1-acyl-sn-glycero-3-phosphoethanolamine O-acyltransferase (MNXR56385_i), EC 2.3.1.23, 2.3.1.51
   CoA + sn-glycero-3-phosphoethanolamine zwitterion ⇌ acyl-CoA + 1-acyl-sn-glycero-3-phosphoethanolamine  (intracellular)
   Genes: LPCAT3 or MBOAT1 or LPCAT4

33. acyl-CoA:1-acyl-sn-glycero-3-phosphoinositol O-acyltransferase (MNXR61014_i), EC 2.3.1.-, 2.3.1.51
   CoA + a 1-phosphatidyl-1D-myo-inositol ⇌ acyl-CoA + 1-acylglycerophosphoinositol  (intracellular)
   Genes: AGPAT4 or MBOAT7 or AGPAT3 or LCLAT1

34. R09037 (MNXR61017_i), EC 2.3.1.-
   CoA + a cardiolipin ⇌ a monolysocardiolipin + acyl-CoA  (intracellular)
   Genes: TAFAZZIN or LCLAT1

35. acyl-CoA:1-acyl-sn-glycero-3-phosphoglycerol O-acyltransferase (MNXR61016_i), EC 2.3.1.-, 2.3.1.51
   CoA + sn-glycerol 3-phosphate(2-) ⇌ acyl-CoA + 1-acyl-sn-glycero-3-phosphoglycerol  (intracellular)
   Genes: LPGAT1 or LPCAT2 or LCLAT1 or LPCAT4 or LPCAT1

36. acyl-CoA:1-acyl-sn-glycero-3-phosphoserine O-acyltransferase (MNXR61015_i), EC 2.3.1.-, 2.3.1.51
   CoA + 3-sn-phosphatidyl-L-serine ⇌ 1-acyl-sn-glycero-3-phosphoserine + acyl-CoA  (intracellular)
   Genes: LPCAT3 or MBOAT1 or LPCAT4

37. Phsophatidyl-L-serine carboxy-lyase (MNXR56304_i), EC 4.1.1.65
   H(+) + 3-sn-phosphatidyl-L-serine ⇌ CO(2) + sn-glycero-3-phosphoethanolamine zwitterion  (intracellular)
   Genes: PISD or PTDSS2

38. Phosphoethanolamine phosphohydrolase (MNXR1926_i), EC 3.1.3.75
   ethanolamine + phosphate ⇌ phosphoethanolamine + H2O  (intracellular)
   Genes: PHOSPHO1

39. sn-Glycerol-3-phosphate:NAD+ 2-oxidoreductase (MNXR2438_i), EC 1.1.1.261, 1.1.1.8, 1.1.1.94
   H(+) + NADH(2-) + glycerone phosphate ⇌ sn-glycerol 3-phosphate(2-) + NAD(+)  (intracellular)
   Genes: GPD1 or GPD1L

40. sn-Glycerol-3-phosphate:(acceptor) 2-oxidoreductase (MNXR55514_i), EC 1.1.5.3, 1.1.99.5
   H(+) + sn-glycerol 3-phosphate(2-) + FAD ⇌ H(+) + FADH2 + glycerone phosphate  (intracellular)
   Genes: GPD2

41. CDPglycerol phosphoglycerohydrolase (MNXR14679_i), EC 3.6.1.16
   H2O + CDP-glycerol(2-) ⇌ 2 H(+) + CMP + sn-glycerol 3-phosphate(2-)  (intracellular)
   Genes: ADPRM

42. CDP-diacylglycerol:sn-glycerol-3-phosphate 3-phosphatidyltransferase (MNXR1099_i), EC 2.7.8.5
   H(+) + CMP + 3-(3-sn-phosphatidyl)-sn-glycerol 1-phosphate ⇌ a CDP-diacylglycerol + sn-glycerol 3-phosphate(2-)  (intracellular)
   Genes: PGS1

43. CDP-diacylglycerol:phosphatidylglycerol 3-phosphatidyltransferase (MNXR59314_i), EC 2.7.8.-, 2.7.8.5
   H(+) + CMP + a cardiolipin ⇌ a CDP-diacylglycerol + sn-glycerol 3-phosphate(2-)  (intracellular)
   Genes: CRLS1

44. R07390 (MNXR56282_i), EC 2.7.8.-
   alditol + a cardiolipin ⇌ 2 sn-glycerol 3-phosphate(2-)  (intracellular)
   Genes: CRLS1

45. ATP:choline phosphotransferase (MNXR1153_i), EC 2.7.1.32
   H(+) + choline phosphate + ADP ⇌ ATP + choline  (intracellular)
   Genes: CHKB or CHKA or PHOSPHO1

46. Acetylcholine aectylhydrolase (MNXR386_i), EC 3.1.1.7, 3.1.1.8
   H2O + acetylcholine ⇌ H(+) + acetate + choline  (intracellular)
   Genes: ACHE

47. Acetyl-CoA:choline O-acetyltransferase (MNXR1140_i), EC 2.3.1.6
   CoA + acetylcholine ⇌ acetyl-CoA(4-) + choline  (intracellular)
   Genes: CHAT

48. Phosphocholine phosphohydrolase (MNXR1142_i), EC 2.7.7.15, 3.1.3.75
   H2O + choline phosphate ⇌ phosphate + choline  (intracellular)
   Genes: PHOSPHO1 or CHKB or CHKA